Pathway: Bacterial chemotaxis - Gaopeijia maritima
KEGG pathway gmt02030
Organism: Gaopeijia maritima (Prokaryotes > Bacteria > Gemmatimonadota > Gaopeijia)
Derived from the reference map by orthology, which does not show that the pathway is active here.
Only part of this genome's gene assignments is listed here.
Class: Cellular Processes > Cell motility

## Genes
- fliG (V3331_11215): flagellar motor switch protein FliG [K02410]
- fliN (V3331_11165): flagellar motor switch protein FliN [K02417]
